Pathway: One carbon pool by folate - Ostrinia nubilalis (European corn borer)
KEGG pathway onu00670
Organism: Ostrinia nubilalis (European corn borer) (Eukaryotes > Animals > Insects > Lepidoptera)
Derived from the reference map by orthology, which does not show that the pathway is active here.
Class: Metabolism > Metabolism of cofactors and vitamins

C1-unit interconversion, eukaryotes (module M00141, complete in this genome)
Step 1: Tetrahydrofolate <=> 5,10-Methylenetetrahydrofolate. 5,10-Methylenetetrahydrofolate + Glycine + H2O <=> Tetrahydrofolate + L-Serine (R00945, EC 2.1.2.1). Catalysed by glycine hydroxymethyltransferase: Shmt (135074643).
Step 2: 5,10-Methylenetetrahydrofolate <=> 5,10-Methenyltetrahydrofolate. 5,10-Methylenetetrahydrofolate + NADP+ <=> 5,10-Methenyltetrahydrofolate + NADPH (R01220, EC 1.5.1.5). Catalysed by methylenetetrahydrofolate dehydrogenase (NADP+) / methenyltetrahydrofolate cyclohydrolase / formyltetrahydrofolate synthetase: pug (135080620). Alternatively: 5,10-Methylenetetrahydrofolate + NAD+ <=> 5,10-Methenyltetrahydrofolate + NADH (R01218, EC 1.5.1.15). Catalysed by methylenetetrahydrofolate dehydrogenase(NAD+) / 5,10-methenyltetrahydrofolate cyclohydrolase: Nmdmc (135079405).
Step 3: 5,10-Methenyltetrahydrofolate <=> 10-Formyltetrahydrofolate. 5,10-Methenyltetrahydrofolate + H2O <=> 10-Formyltetrahydrofolate + H+ (R01655, EC 3.5.4.9). Catalysed by methylenetetrahydrofolate dehydrogenase (NADP+) / methenyltetrahydrofolate cyclohydrolase / formyltetrahydrofolate synthetase: pug; methylenetetrahydrofolate dehydrogenase(NAD+) / 5,10-methenyltetrahydrofolate cyclohydrolase: Nmdmc.
Step 4: 10-Formyltetrahydrofolate <=> Tetrahydrofolate. Tetrahydrofolate + Formate + ATP <=> ADP + Orthophosphate + 10-Formyltetrahydrofolate (R00943, EC 6.3.4.3). Catalysed by methylenetetrahydrofolate dehydrogenase (NADP+) / methenyltetrahydrofolate cyclohydrolase / formyltetrahydrofolate synthetase: pug.

Methionine degradation (module M00035, complete in this genome)
Step 1: L-Methionine => S-Adenosyl-L-methionine. Orthophosphate + Diphosphate + S-Adenosyl-L-methionine <=> ATP + L-Methionine + H2O (R00177, EC 2.5.1.6). Catalysed by S-adenosylmethionine synthetase: Sam-S (135073893).
Step 2: S-Adenosyl-L-methionine => S-Adenosyl-L-homocysteine. S-Adenosyl-L-methionine + DNA cytosine <=> S-Adenosyl-L-homocysteine + 5-Methylcytosine in DNA (R04858, EC 2.1.1.37). Catalysed by DNA (cytosine-5)-methyltransferase 1: Dnmt1 (135075767).
Step 3: S-Adenosyl-L-homocysteine => L-Homocysteine. S-Adenosyl-L-homocysteine + H2O <=> Adenosine + L-Homocysteine (R00192, EC 3.13.2.1). Catalysed by adenosylhomocysteinase: AhcyL1 (135084827), Ahcy (135087787).
Step 4: L-Serine + L-Homocysteine => L-Cystathionine. L-Serine + L-Homocysteine <=> L-Cystathionine + H2O (R01290, EC 4.2.1.22). Catalysed by cystathionine beta-synthase: 135080596, 135080597.

Further reactions
* Sarcosine => Glycine. Sarcosine + Tetrahydrofolate + Electron-transferring flavoprotein <=> Glycine + 5,10-Methylenetetrahydrofolate + Reduced electron-transferring flavoprotein (R00611, EC 1.5.8.3). Catalysed by sarcosine dehydrogenase: Sardh (135081086).
* L-Cystathionine => L-Cysteine. L-Cystathionine + H2O <=> L-Cysteine + Ammonia + 2-Oxobutanoate (R01001, EC 4.4.1.1). Catalysed by cystathionine gamma-lyase: Cth (135073024).
* Betaine aldehyde => Betaine. Betaine aldehyde + NAD+ + H2O <=> Betaine + NADH + 2 H+ (R02565, EC 1.2.1.8). Catalysed by aldehyde dehydrogenase family 7 member A1: Aldh7A1 (135071980).
* Betaine aldehyde => Betaine. Betaine aldehyde + NADP+ + H2O <=> Betaine + NADPH + 2 H+ (R02566, EC 1.2.1.8). Catalysed by aldehyde dehydrogenase family 7 member A1: Aldh7A1.
* Tetrahydrofolate <=> 5,10-Methylenetetrahydrofolate. [Protein]-S8-aminomethyldihydrolipoyllysine + Tetrahydrofolate <=> Dihydrolipoylprotein + 5,10-Methylenetetrahydrofolate + Ammonia (R04125, EC 2.1.2.10). Catalysed by glycine cleavage system T protein (aminomethyltransferase): 135081549.
* 5,10-Methylenetetrahydrofolate <=> Dihydrofolate. dUMP + 5,10-Methylenetetrahydrofolate <=> Dihydrofolate + dTMP (R02101, EC 2.1.1.45). Catalysed by thymidylate synthase: Tyms (135073092).
* Dihydrofolate <=> Tetrahydrofolate. Tetrahydrofolate + NAD+ <=> Dihydrofolate + NADH + H+ (R00936, EC 1.5.1.3). Catalysed by dihydrofolate reductase: Dhfr (135084889).
* Dihydrofolate <=> Tetrahydrofolate. Tetrahydrofolate + NADP+ <=> Dihydrofolate + NADPH + H+ (R00939, EC 1.5.1.3). Catalysed by dihydrofolate reductase: Dhfr.
* 5,10-Methenyltetrahydrofolate => Folinic acid. Folinic acid <=> 5,10-Methenyltetrahydrofolate + H2O (R02300, EC 2.1.2.10). Catalysed by glycine cleavage system T protein (aminomethyltransferase): 135081549.
* Folinic acid => 5,10-Methenyltetrahydrofolate. ATP + Folinic acid + H+ <=> ADP + Orthophosphate + 5,10-Methenyltetrahydrofolate (R02301, EC 6.3.3.2). Catalysed by 5-formyltetrahydrofolate cyclo-ligase: Mthfs (135079847).
* 5,10-Methenyltetrahydrofolate => Tetrahydrofolate. 5'-Phosphoribosylglycinamide + 5,10-Methenyltetrahydrofolate + H2O <=> 5'-Phosphoribosyl-N-formylglycinamide + Tetrahydrofolate (R04326, EC 2.1.2.2). Catalysed by phosphoribosylamine--glycine ligase / phosphoribosylglycinamide formyltransferase / phosphoribosylformylglycinamidine cyclo-ligase: Gart (135075401).
* 10-Formyltetrahydrofolate => Tetrahydrofolate. 10-Formyltetrahydrofolate + NADP+ + H2O <=> Tetrahydrofolate + CO2 + NADPH + H+ (R00941, EC 1.5.1.6). Catalysed by formyltetrahydrofolate dehydrogenase: 135082316.
* 10-Formyltetrahydrofolate <=> Tetrahydrofolate. 10-Formyltetrahydrofolate + 5'-Phosphoribosylglycinamide <=> Tetrahydrofolate + 5'-Phosphoribosyl-N-formylglycinamide (R04325, EC 2.1.2.2). Catalysed by phosphoribosylamine--glycine ligase / phosphoribosylglycinamide formyltransferase / phosphoribosylformylglycinamidine cyclo-ligase: Gart.
* 10-Formyltetrahydrofolate <=> Tetrahydrofolate. 10-Formyltetrahydrofolate + 1-(5'-Phosphoribosyl)-5-amino-4-imidazolecarboxamide <=> Tetrahydrofolate + 1-(5'-Phosphoribosyl)-5-formamido-4-imidazolecarboxamide (R04560, EC 2.1.2.3). Catalysed by phosphoribosylaminoimidazolecarboxamide formyltransferase / IMP cyclohydrolase: 135073813.
* Glycine + S-Adenosyl-L-methionine => Sarcosine + S-Adenosyl-L-homocysteine. S-Adenosyl-L-methionine + Glycine <=> S-Adenosyl-L-homocysteine + Sarcosine (R00367, EC 2.1.1.20). Catalysed by glycine N-methyltransferase: 135073414.
* L-Homocysteine => L-Methionine. S-Methyl-L-methionine + L-Homocysteine <=> 2 L-Methionine (R11063, EC 2.1.1.10). Catalysed by homocysteine S-methyltransferase: 135087848.
* Folate => Tetrahydrofolate. Tetrahydrofolate + 2 NAD+ <=> Folate + 2 NADH + 2 H+ (R00937, EC 1.5.1.3). Catalysed by dihydrofolate reductase: Dhfr.
* Folate => Tetrahydrofolate. Tetrahydrofolate + 2 NADP+ <=> Folate + 2 NADPH + 2 H+ (R00940, EC 1.5.1.3). Catalysed by dihydrofolate reductase: Dhfr.
* Folate <=> Dihydrofolate. Dihydrofolate + NAD+ <=> Folate + NADH + H+ (R02235, EC 1.5.1.3). Catalysed by dihydrofolate reductase: Dhfr.
* Folate <=> Dihydrofolate. Dihydrofolate + NADP+ <=> Folate + NADPH + H+ (R02236, EC 1.5.1.3). Catalysed by dihydrofolate reductase: Dhfr.

Other genes on the map
* 135088654: glycine dehydrogenase (decarboxylating), mitochondrial [K00281; EC 1.4.4.2]
* DLDH (135071087): dihydrolipoyl dehydrogenase [K00382; EC 1.8.1.4]
* 135077411: glycine cleavage system H protein-like [K02437]
* 135087247: glycine cleavage system H protein-like [K02437]

Modules complete in this genome
* Methionine degradation (M00035)
* C1-unit interconversion, eukaryotes (M00141)
* Cysteine biosynthesis, homocysteine + serine => cysteine (M00338)
* Glycine cleavage system (M00621)
